MapMan bin: RNA biosynthesis > RNA polymerase II-dependent transcription > transcription co-activation > SAGA complex > DUB histone deubiquitinating module > component SGF11
Species: Solanum lycopersicum
Database: MapMan bin assignment (MapMan store resource 539)
Identifier: 15.3.4.3.2.1
Parent bin: RNA biosynthesis > RNA polymerase II-dependent transcription > transcription co-activation > SAGA complex > DUB histone deubiquitinating module

Genes assigned to this bin (1):
- Solyc06g082160
